Menaquinone biosynthesis in Athene cunicularia

Class: Quinol/quinone metabolism. Proteins placed by automatic annotation (unreviewed entries).

Member: 4-hydroxybenzoate polyprenyltransferase (EC 2.5.1.39). Genes: UBIAD1 (A0A663LNU3)
  menadiol + (2E,6E,10E)-geranylgeranyl diphosphate = menaquinol-4 + diphosphate [RHEA:74083]
  all-trans-decaprenyl diphosphate + 4-hydroxybenzoate = 4-hydroxy-3-(all-trans-decaprenyl)benzoate + diphosphate [RHEA:44564]
